L-leucine biosynthesis in Allotamlana fucoidanivorans

Class: Amino-acid biosynthesis. Proteins placed by automatic annotation (unreviewed entries).

Sub-pathway: L-leucine from 3-methyl-2-oxobutanoate
Step 2 of 4: 3-isopropylmalate dehydratase (EC 4.2.1.33). Genes: leuC (FGF67_01765, A0A5C4SPZ1), leuD (FGF67_01760, A0A5C4SQ14)
  (2R,3S)-3-isopropylmalate = (2S)-2-isopropylmalate [RHEA:32287]
Step 3 of 4: 3-isopropylmalate dehydrogenase (EC 1.1.1.85). Genes: leuB (FGF67_01750, A0A5C4SS34)
  (2R,3S)-3-isopropylmalate + NAD(+) = 4-methyl-2-oxopentanoate + CO2 + NADH [RHEA:32271]
Step 4 of 4: branched-chain-amino-acid transaminase (EC 2.6.1.42). Genes: FGF67_12830 (A0A5C4SGV0)
  L-isoleucine + 2-oxoglutarate = (S)-3-methyl-2-oxopentanoate + L-glutamate [RHEA:24801]
  L-valine + 2-oxoglutarate = 3-methyl-2-oxobutanoate + L-glutamate [RHEA:24813]
  L-leucine + 2-oxoglutarate = 4-methyl-2-oxopentanoate + L-glutamate [RHEA:18321]
